L-kynurenine degradation in Adhaeribacter aerolatus

Class: Amino-acid degradation. Proteins placed by automatic annotation (unreviewed entries).

Sub-pathway: L-alanine and anthranilate from L-kynurenine
Step 1 of 1: kynureninase (EC 3.7.1.3). Genes: kynU (AAE02nite_32430, A0A512B0U8)
  3-hydroxy-L-kynurenine + H2O = 3-hydroxyanthranilate + L-alanine + H(+) [RHEA:25143]
  L-kynurenine + H2O = anthranilate + L-alanine + H(+) [RHEA:16813]
